OR1L6: predicted functional interactions
Reactome functional interaction network. Organism: Homo sapiens.

OR1L6 has a predicted functional interaction (classifier score) with GPR151 (0.90).